# Galactose metabolism - Brevibacillus formosus
KEGG pathway bfm00052
Organism: Brevibacillus formosus (Prokaryotes > Bacteria > Bacilli > Brevibacillus)
Derived from the reference map by orthology, which does not show that the pathway is active here.
Class: Metabolism > Carbohydrate metabolism

[Reactions]
  UDP-alpha-D-galactose <=> UDP-alpha-D-galactofuranose (R00505, EC 5.4.99.9). Catalysed by UDP-galactopyranose mutase: BP422_03965.
  D-Tagatose 6-phosphate <=> D-Tagatose 1,6-bisphosphate. D-Tagatose 6-phosphate + ATP <=> D-Tagatose 1,6-bisphosphate + ADP (R03236, EC 2.7.1.11, 2.7.1.144). Catalysed by 6-phosphofructokinase 1: BP422_02050; tagatose 6-phosphate kinase: BP422_24605.
  D-Tagatose 1,6-bisphosphate <=> Glycerone phosphate + D-Glyceraldehyde 3-phosphate (R01069, EC 4.1.2.40). Catalysed by tagatose 1,6-diphosphate aldolase GatY/KbaY: BP422_24615.
  D-Tagatose 6-phosphate <=> D-Tagatose 1,6-bisphosphate. CTP + D-Tagatose 6-phosphate <=> CDP + D-Tagatose 1,6-bisphosphate (R03237, EC 2.7.1.11). Catalysed by 6-phosphofructokinase 1: BP422_02050.
  D-Tagatose 6-phosphate <=> D-Tagatose 1,6-bisphosphate. UTP + D-Tagatose 6-phosphate <=> UDP + D-Tagatose 1,6-bisphosphate (R03238, EC 2.7.1.11). Catalysed by 6-phosphofructokinase 1: BP422_02050.
  D-Tagatose 6-phosphate <=> D-Tagatose 1,6-bisphosphate. ITP + D-Tagatose 6-phosphate <=> IDP + D-Tagatose 1,6-bisphosphate (R03239, EC 2.7.1.11). Catalysed by 6-phosphofructokinase 1: BP422_02050.
  Lactose => alpha-D-Glucose + D-Galactose. Lactose + H2O <=> alpha-D-Glucose + D-Galactose (R01678, EC 3.2.1.23). Catalysed by evolved beta-galactosidase subunit alpha: BP422_24595.
  alpha-D-Glucose <=> alpha-D-Glucose 6-phosphate. ATP + alpha-D-Glucose <=> ADP + alpha-D-Glucose 6-phosphate (R01786, EC 2.7.1.2). Catalysed by glucokinase: BP422_03770, BP422_10110, BP422_24600, BP422_28980.
  D-Glucose 1-phosphate <=> alpha-D-Glucose 6-phosphate (R00959, EC 5.4.2.2). Catalysed by phosphoglucomutase: BP422_03960.

[Compounds on the reference map, across all species]
UDP-glucose; D-Glucose; UDP-alpha-D-galactose; D-Fructose 6-phosphate; Sucrose; D-Fructose; D-Glucose 1-phosphate; Glycerone phosphate; Glycerol; D-Glyceraldehyde 3-phosphate; D-Galactose; myo-Inositol; D-Mannose; Lactose; alpha-D-Glucose; alpha-D-Galactose 1-phosphate; Raffinose; D-Glyceraldehyde; alpha-D-Glucose 6-phosphate; D-Sorbitol; D-Tagatose; D-Galactonate; alpha-D-Galactose; D-Tagatose 6-phosphate; D-Galactose 6-phosphate; N-Acetyl-D-galactosamine; 2-Dehydro-3-deoxy-D-galactonate; alpha-D-Galactosyl-(1->3)-1D-myo-inositol; 2-Dehydro-3-deoxy-6-phospho-D-galactonate; Stachyose; Galactitol; D-Galactosamine; D-Galactono-1,5-lactone; D-Galactono-1,4-lactone; UDP-alpha-D-galactofuranose; D-Tagatose 1,6-bisphosphate; Lactose 6'-phosphate; Melibiitol; Epimelibiose; 3-beta-D-Galactosyl-sn-glycerol; Melibiose; D-Gal alpha 1->6D-Gal alpha 1->6D-Glucose; Galactan; Galactitol 1-phosphate; N-Acetyl-D-galactosamine 6-phosphate; D-Galactosamine 6-phosphate

[Related pathways]
  Glycolysis / Gluconeogenesis; Pentose phosphate pathway; Pentose and glucuronate interconversions; Fructose and mannose metabolism; Amino sugar and nucleotide sugar metabolism
